A KEGG organism pathway
Organism: Brachyspira murdochii (Prokaryotes > Bacteria > Spirochaetota > Brachyspira)
Projected from a reference pathway through KEGG orthologs, so not all of it need apply to this organism.

## Reaction sequence 1 (genes listed for only part of it)
Step 1: UDP => dUDP. dUDP + Thioredoxin disulfide + H2O <=> Thioredoxin + UDP (R02018, EC 1.17.4.1). Catalysed by ribonucleoside-diphosphate reductase alpha chain: Bmur_2704; ribonucleoside-diphosphate reductase beta chain: Bmur_2705.
Step 2: dUDP <=> dUTP. Reaction R02331. No gene is listed for this step.
Step 3: dUTP => dUMP. dUTP + H2O <=> dUMP + Diphosphate (R02100, EC 3.6.1.23). Catalysed by dUTP diphosphatase: Bmur_0147.
Step 4: dUMP => dTMP. dUMP + 5,10-Methylenetetrahydrofolate <=> Dihydrofolate + dTMP (R02101, EC 2.1.1.45). Catalysed by thymidylate synthase: Bmur_0165.
Step 5: dTMP => dTDP. ATP + dTMP <=> ADP + dTDP (R02094, EC 2.7.4.9). Catalysed by dTMP kinase: Bmur_1788.
Step 6: dTDP <=> dTTP. Reaction R02093. No gene is listed for this step.

## Reaction sequence 2 (genes listed for only part of it)
Step 1: UMP <=> UDP. ATP + UMP <=> ADP + UDP (R00158, EC 2.7.4.22). Catalysed by uridylate kinase: Bmur_2844.
Step 2: UDP <=> UTP. Reaction R00156. No gene is listed for this step.
Step 3: UTP => CTP. ATP + UTP + Ammonia <=> ADP + Orthophosphate + CTP (R00571, EC 6.3.4.2). Catalysed by CTP synthase: Bmur_2240. Alternatively: ATP + UTP + L-Glutamine + H2O <=> ADP + Orthophosphate + CTP + L-Glutamate (R00573, EC 6.3.4.2). Catalysed by CTP synthase: Bmur_2240.
Step 4: CTP <=> CDP. Reaction R00570. No gene is listed for this step.

## Further reactions
  5,6-Dihydrouracil <=> 3-Ureidopropionate. 5,6-Dihydrouracil + H2O <=> 3-Ureidopropionate (R02269, EC 3.5.2.2). Catalysed by dihydropyrimidinase: Bmur_0331.
  (R)-5,6-Dihydrothymine <=> (R)-3-Ureidoisobutyrate. (R)-5,6-Dihydrothymine + H2O <=> (R)-3-Ureidoisobutyrate (R03055, EC 3.5.2.2). Catalysed by dihydropyrimidinase: Bmur_0331.
  L-Glutamine => Carbamoyl phosphate. 2 ATP + L-Glutamine + HCO3- + H2O <=> 2 ADP + Orthophosphate + L-Glutamate + Carbamoyl phosphate (R00575, EC 6.3.5.5). Catalysed by carbamoyl-phosphate synthase large subunit: Bmur_2484; carbamoyl-phosphate synthase small subunit: Bmur_2483.
  Carbamoyl phosphate => N-Carbamoyl-L-aspartate. Carbamoyl phosphate + L-Aspartate <=> Orthophosphate + N-Carbamoyl-L-aspartate (R01397, EC 2.1.3.2). Catalysed by aspartate carbamoyltransferase catalytic subunit: Bmur_2603.
  N-Carbamoyl-L-aspartate <=> (S)-Dihydroorotate. (S)-Dihydroorotate + H2O <=> N-Carbamoyl-L-aspartate (R01993, EC 3.5.2.3). Catalysed by dihydroorotase: Bmur_2602.
  (S)-Dihydroorotate <=> Orotate. (S)-Dihydroorotate + NAD+ <=> Orotate + H+ + NADH (R01869, EC 1.3.1.14). Catalysed by dihydroorotate dehydrogenase electron transfer subunit: Bmur_2401; dihydroorotate dehydrogenase (NAD+) catalytic subunit: Bmur_2402.
  Orotidine 5'-phosphate => UMP. Orotidine 5'-phosphate <=> UMP + CO2 (R00965, EC 4.1.1.23). Catalysed by orotidine-5'-phosphate decarboxylase: Bmur_2403.
  Uracil => UMP. UMP + Diphosphate <=> Uracil + 5-Phospho-alpha-D-ribose 1-diphosphate (R00966, EC 2.4.2.9). Catalysed by pyrimidine operon attenuation protein / uracil phosphoribosyltransferase: Bmur_1935.
  UMP => Uridine. UMP + H2O <=> Uridine + Orthophosphate (R00963, EC 3.1.3.5). Catalysed by 5'-nucleotidase: Bmur_0572; 5'-nucleotidase / UDP-sugar diphosphatase: Bmur_0581, Bmur_0998.
  Uracil <=> Pseudouridine 5'-phosphate. Uracil + D-Ribose 5-phosphate <=> Pseudouridine 5'-phosphate + H2O (R01055, EC 4.2.1.70). Catalysed by pseudouridylate synthase: Bmur_0662.
  Uridine => Uracil. Uridine + H2O <=> Uracil + D-Ribose (R01080, EC 3.2.2.8). Catalysed by ribosylpyrimidine nucleosidase: Bmur_2117.
  Uridine <=> Uracil. Uridine + Orthophosphate <=> Uracil + alpha-D-Ribose 1-phosphate (R01876, EC 2.4.2.3). Catalysed by uridine phosphorylase: Bmur_0962, Bmur_0963.
  dUMP => dUDP. ATP + dUMP <=> ADP + dUDP (R02098, EC 2.7.4.9). Catalysed by dTMP kinase: Bmur_1788.
  dUMP => Deoxyuridine. dUMP + H2O <=> Deoxyuridine + Orthophosphate (R02102, EC 3.1.3.5). Catalysed by 5'-nucleotidase: Bmur_0572; 5'-nucleotidase / UDP-sugar diphosphatase: Bmur_0581, Bmur_0998.
  Deoxyuridine => dUMP. ATP + Deoxyuridine <=> ADP + dUMP (R02099, EC 2.7.1.21). Catalysed by thymidine kinase: Bmur_1364.
  Deoxyuridine <=> Uracil. Deoxyuridine + Orthophosphate <=> Uracil + 2-Deoxy-D-ribose 1-phosphate (R02484, EC 2.4.2.3). Catalysed by uridine phosphorylase: Bmur_0962, Bmur_0963.
  dTMP => Thymidine. dTMP + H2O <=> Thymidine + Orthophosphate (R01569, EC 3.1.3.5). Catalysed by 5'-nucleotidase: Bmur_0572; 5'-nucleotidase / UDP-sugar diphosphatase: Bmur_0581, Bmur_0998.
  Thymidine => dTMP. ATP + Thymidine <=> ADP + dTMP (R01567, EC 2.7.1.21). Catalysed by thymidine kinase: Bmur_1364.
  dTTP => dTMP. dTTP + H2O <=> dTMP + Diphosphate (R11323, EC 3.6.1.9). Catalysed by nucleoside triphosphate diphosphatase: Bmur_1000.
  UTP => UMP. UTP + H2O <=> UMP + Diphosphate (R00662, EC 3.6.1.9). Catalysed by nucleoside triphosphate diphosphatase: Bmur_1000.
  CTP => CMP. CTP + H2O <=> CMP + Diphosphate (R00515, EC 3.6.1.9). Catalysed by nucleoside triphosphate diphosphatase: Bmur_1000.
  CMP => Cytidine. CMP + H2O <=> Cytidine + Orthophosphate (R00511, EC 3.1.3.5). Catalysed by 5'-nucleotidase: Bmur_0572; 5'-nucleotidase / UDP-sugar diphosphatase: Bmur_0581, Bmur_0998.
  CMP <=> CDP. ATP + CMP <=> ADP + CDP (R00512, EC 2.7.4.25). Catalysed by CMP/dCMP kinase: Bmur_0695.
  CDP => dCDP. dCDP + Thioredoxin disulfide + H2O <=> Thioredoxin + CDP (R02024, EC 1.17.4.1). Catalysed by ribonucleoside-diphosphate reductase alpha chain: Bmur_2704; ribonucleoside-diphosphate reductase beta chain: Bmur_2705.
  dCMP => Deoxycytidine. dCMP + H2O <=> Deoxycytidine + Orthophosphate (R01664, EC 3.1.3.5). Catalysed by 5'-nucleotidase: Bmur_0572; 5'-nucleotidase / UDP-sugar diphosphatase: Bmur_0581, Bmur_0998.
  dCMP <=> dCDP. ATP + dCMP <=> ADP + dCDP (R01665, EC 2.7.4.25). Catalysed by CMP/dCMP kinase: Bmur_0695.
  dCTP => dUTP. dCTP + H2O <=> dUTP + Ammonia (R02325, EC 3.5.4.13). Catalysed by dCTP deaminase: Bmur_2241.
  Cytidine => Cytosine. Cytidine + H2O <=> Cytosine + D-Ribose (R02137, EC 3.2.2.8). Catalysed by ribosylpyrimidine nucleosidase: Bmur_2117.
  2',3'-Cyclic UMP => 3'-UMP. 2',3'-Cyclic UMP + H2O <=> 3'-UMP (R03538, EC 3.1.4.16). Catalysed by 2',3'-cyclic-nucleotide 2'-phosphodiesterase / 3'-nucleotidase: Bmur_2752; 2',3'-cyclic-nucleotide 2'-phosphodiesterase: Bmur_0566.
  3'-UMP => Uridine. 3'-UMP + H2O <=> Uridine + Orthophosphate (R01877, EC 3.1.3.6). Catalysed by 2',3'-cyclic-nucleotide 2'-phosphodiesterase / 3'-nucleotidase: Bmur_2752.
  2',3'-Cyclic CMP => 3'-CMP. 2',3'-Cyclic CMP + H2O <=> 3'-CMP (R03929, EC 3.1.4.16). Catalysed by 2',3'-cyclic-nucleotide 2'-phosphodiesterase / 3'-nucleotidase: Bmur_2752; 2',3'-cyclic-nucleotide 2'-phosphodiesterase: Bmur_0566.
  3'-CMP => Cytidine. 3'-CMP + H2O <=> Cytidine + Orthophosphate (R02370, EC 3.1.3.6). Catalysed by 2',3'-cyclic-nucleotide 2'-phosphodiesterase / 3'-nucleotidase: Bmur_2752.

This pathway is Pyrimidine metabolism - Brachyspira murdochii.
KEGG pathway brm00240
Class: Metabolism > Nucleotide metabolism
